Amino acid metabolism > degradation > arginine > arginase
Aegilops tauschii, MapMan bin assignment (PLAZA 5.0)

Identifier: 4.2.1.1
Parent bin: Amino acid metabolism > degradation > arginine

Genes assigned to this bin (1):
- AET2Gv20056600
